Heme O biosynthesis in Mucilaginibacter auburnensis

Class: Porphyrin-containing compound metabolism. Proteins placed by automatic annotation (unreviewed entries).

Sub-pathway: heme O from protoheme
Step 1 of 1: heme o synthase (EC 2.5.1.141). Genes: ctaB (CLV57_0903, A0A2H9VSX1)
  heme b + (2E,6E)-farnesyl diphosphate + H2O = Fe(II)-heme o + diphosphate [RHEA:28070]
